Target: hsa-miR-193b-3p
Organism: Homo sapiens
Evidence: text mining, prediction, high-throughput screens or automatic expansion of pathway diagrams; not curated as such by hand
Identifier: MIMAT0002819

Text-mined or predicted regulation:
- Transcription factors without a cited paper, each regulates transcription of hsa-miR-193b-3p: EBF1 [ENCODE]